Organism: Pyrus bretschneideri
Source: PlantRegMap
Method: promoter scan with the factor's binding motif, no further support

Genes with the motif in their promoter (179):
Pbr000356.1, Pbr000498.1, Pbr001067.1, Pbr001183.1, Pbr001589.1, Pbr001746.1, Pbr002016.1, Pbr002672.1, Pbr002773.1, Pbr002795.1, Pbr003270.1, Pbr003581.1, Pbr004332.1, Pbr004358.1, Pbr004783.1, Pbr004807.1, Pbr004948.1, Pbr005130.1, Pbr005358.1, Pbr005488.1, Pbr005758.2, Pbr005818.1, Pbr006266.1, Pbr006463.1, Pbr006471.1,
Pbr006835.1, Pbr007358.1, Pbr008610.1, Pbr008611.1, Pbr009308.1, Pbr009502.1, Pbr009665.2, Pbr009683.1, Pbr009745.1, Pbr010251.1, Pbr011195.1, Pbr011605.1, Pbr011715.1, Pbr011725.1, Pbr012026.1, Pbr012125.1, Pbr013040.1, Pbr013124.1, Pbr013251.1, Pbr013294.1, Pbr013360.1, Pbr013518.1, Pbr013752.1, Pbr014040.1, Pbr014203.1,
Pbr014264.1, Pbr014438.1, Pbr014941.1, Pbr015197.1, Pbr015547.1, Pbr015988.1, Pbr016101.1, Pbr016145.1, Pbr016398.1, Pbr016407.1, Pbr016469.1, Pbr016559.1, Pbr017001.1, Pbr017624.1, Pbr018246.1, Pbr018609.1, Pbr018914.1, Pbr018924.1, Pbr018940.1, Pbr019276.1, Pbr019450.1, Pbr019868.1, Pbr020014.1, Pbr020146.2, Pbr020224.1,
Pbr020270.1, Pbr020306.1, Pbr020310.1, Pbr020320.2, Pbr020660.1, Pbr021231.1, Pbr021312.1, Pbr021527.1, Pbr021985.1, Pbr022321.1, Pbr022357.1, Pbr023060.1, Pbr023131.1, Pbr023177.1, Pbr023277.1, Pbr023617.7, Pbr024311.1, Pbr024457.1, Pbr024999.1, Pbr025000.1, Pbr025020.1, Pbr025026.1, Pbr025236.1, Pbr026691.1, Pbr026854.1,
Pbr027411.1, Pbr027476.1, Pbr027753.1, Pbr027769.1, Pbr028035.1, Pbr028079.1, Pbr028232.1, Pbr028283.1, Pbr028399.1, Pbr028718.1, Pbr028936.1, Pbr029050.1, Pbr029115.1, Pbr029284.1, Pbr029372.1, Pbr029449.1, Pbr029510.1, Pbr029765.1, Pbr029808.1, Pbr029874.1, Pbr030184.1, Pbr030430.1, Pbr030456.1, Pbr030466.1, Pbr031070.1,
Pbr031217.1, Pbr031347.1, Pbr031411.1, Pbr031454.1, Pbr031464.1, Pbr031935.3, Pbr031991.1, Pbr032259.1, Pbr032344.1, Pbr032575.1, Pbr032584.1, Pbr032737.1, Pbr032840.1, Pbr032983.1, Pbr033319.2, Pbr033524.1, Pbr034248.1, Pbr034792.1, Pbr035064.1, Pbr035085.1, Pbr035107.1, Pbr035475.1, Pbr035503.1, Pbr035692.1, Pbr036189.1,
Pbr036271.3, Pbr037252.1, Pbr037276.1, Pbr037430.1, Pbr037814.1, Pbr038259.2, Pbr038497.1, Pbr038701.2, Pbr038760.1, Pbr038878.1, Pbr039393.1, Pbr039593.1, Pbr039765.1, Pbr039927.1, Pbr040146.1, Pbr040498.1, Pbr040728.1, Pbr040862.1, Pbr041176.1, Pbr041366.1, Pbr041409.1, Pbr041744.1, Pbr042274.1, Pbr042678.1, Pbr042679.1,
Pbr042700.1, Pbr042830.1, Pbr042856.1, Pbr042890.1

Regulon: Pbr008287.1 targets
